Glycerolipid metabolism - Bradyrhizobium japonicum E109
KEGG pathway bjp00561
Organism: Bradyrhizobium japonicum E109 (Prokaryotes > Bacteria > Alphaproteobacteria > Bradyrhizobium)
Genes are placed on KEGG's reference pathway by orthology. The organism may not use every step.
Class: Metabolism > Lipid metabolism

Reactions
1-Acyl-sn-glycerol 3-phosphate => Phosphatidate. Phosphatidate + CoA <=> 1-Acyl-sn-glycerol 3-phosphate + Acyl-CoA (R02241, EC 2.3.1.51). Catalysed by 1-acyl-sn-glycerol-3-phosphate acyltransferase: RN69_07395.
1,2-Diacyl-sn-glycerol => Triacylglycerol. Triacylglycerol + CoA <=> 1,2-Diacyl-sn-glycerol + Acyl-CoA (R02251, EC 2.3.1.20). Catalysed by wax synthase / diacylglycerol O-acyltransferase: RN69_33425.
Glycerol => sn-Glycerol 3-phosphate. ATP + Glycerol <=> ADP + sn-Glycerol 3-phosphate (R00847, EC 2.7.1.30). Catalysed by glycerol kinase: RN69_40765.
Acyl phosphate + sn-Glycerol 3-phosphate => 1-Acyl-sn-glycerol 3-phosphate. Acyl phosphate + sn-Glycerol 3-phosphate <=> 1-Acyl-sn-glycerol 3-phosphate + Orthophosphate (R12241, EC 2.3.1.275). Catalysed by acyl phosphate:glycerol-3-phosphate acyltransferase: RN69_22400.
1,2-Diacyl-sn-glycerol => Phosphatidate. ATP + 1,2-Diacyl-sn-glycerol <=> ADP + Phosphatidate (R02240, EC 2.7.1.107). Catalysed by diacylglycerol kinase (ATP): RN69_29465.
1,2-Diacyl-sn-glycerol => 1,2-Diacyl-3-alpha-D-glucosyl-sn-glycerol. UDP-glucose + 1,2-Diacyl-sn-glycerol <=> UDP + 1,2-Diacyl-3-alpha-D-glucosyl-sn-glycerol (R10850, EC 2.4.1.337). Catalysed by 1,2-diacylglycerol 3-alpha-glucosyltransferase/glucuronosyltransferase: RN69_13625, RN69_18470.
Glycerone => Glycerone phosphate. Phosphoenolpyruvate + Glycerone <=> Pyruvate + Glycerone phosphate (R01012, EC 2.7.1.121). Catalysed by phosphoenolpyruvate---glycerone phosphotransferase subunit DhaK: RN69_11945; phosphoenolpyruvate---glycerone phosphotransferase subunit DhaL: RN69_11920; phosphoenolpyruvate---glycerone phosphotransferase subunit DhaM: RN69_11925.
D-Glyceraldehyde <=> D-Glycerate. D-Glyceraldehyde + NAD+ + H2O <=> D-Glycerate + NADH + H+ (R01752, EC 1.2.1.3). Catalysed by aldehyde dehydrogenase (NAD+): RN69_08340, RN69_29485, RN69_19165, RN69_33705.
D-Glycerate => 2-Phospho-D-glycerate. D-Glycerate + ATP <=> 2-Phospho-D-glycerate + ADP (R08572, EC 2.7.1.165). Catalysed by glycerate 2-kinase: RN69_40840.
Acyl-[acyl-carrier protein] => Acyl phosphate. Acyl-[acyl-carrier protein] + Orthophosphate <=> Acyl phosphate + Acyl-carrier protein (R12240, EC 2.3.1.274). Catalysed by phosphate acyltransferase: RN69_22755.
